AGORA2 Pseudomonas aeruginosa 2 1 26: Vitamin B12 metabolism
Organism: Pseudomonas aeruginosa 2 1 26
28 reactions and 25 genes.
Reactions are grouped by the subsystem they have in other AGORA2 strains.

1. Cobinamide adenyltransferase (CBIAT), EC 2.5.1.17
   ATP + Cobinamide + H+ <-> Adenosyl cobinamide + triphosphate(5-)  (cytoplasm)
   Genes: HMPREF1030_RS23265 or HMPREF1030_RS32190 or HMPREF1030_RS23265

2. Adenosyl cobinamide kinase (ADOCBIK), EC 2.7.1.156
   Adenosyl cobinamide + ATP -> Adenosyl cobinamide phosphate + ADP + H+  (cytoplasm)
   Genes: HMPREF1030_RS23230

3. Adenosyl cobinamide phosphate guanyltransferase (ACBIPGT), EC 2.7.1.156
   Adenosyl cobinamide phosphate + GTP + H+ -> Adenosine-GDP-cobinamide + Diphosphate  (cytoplasm)
   Genes: HMPREF1030_RS23230

4. Adenosylcobalamin 5-phosphate synthase (ADOCBLS), EC 3.1.3.73
   Adenosine-GDP-cobinamide + N1-(alpha-D-ribosyl)-5,6-dimethylbenzimidazole -> Adenosylcobalamin + GMP + H+  (cytoplasm)
   Genes: HMPREF1030_RS23215

5. cob(I)alamin adenosyltransferase (CBLAT), EC 2.5.1.17
   ATP + Cob(I)alamin + H+ <-> Adenosylcobalamin + triphosphate(5-)  (cytoplasm)
   Genes: HMPREF1030_RS23265 or HMPREF1030_RS32190

6. Adenosyl cobinamide kinase (GTP) (ADOCBIK2), EC 2.7.1.156
   Adenosyl cobinamide + GTP -> Adenosyl cobinamide phosphate + GDP + H+  (cytoplasm)
   Genes: HMPREF1030_RS23230

7. cobaltochelatase (COCHL), EC 6.6.1.2
   ATP + Co2+ + H2O + Hydrogenobyrinate a,c diamide -> ADP + Cob(II)yrinate a,c diamide + 3 H+ + phosphate  (cytoplasm)
   Genes: HMPREF1030_RS29510 or HMPREF1030_RS38225 or HMPREF1030_RS13730 or HMPREF1030_RS38165

8. cob(II)yrinic acid a,c-diamide reductase (CYRDAR), EC 1.16.8.1
   2 Cob(II)yrinate a,c diamide + NADH -> 2 Cob(I)yrinate a,c diamide + H+ + NAD+  (cytoplasm)
   Genes: HMPREF1030_RS07990

9. cob(I)yrinic acid a,c-diamide adenosyltransferase (CYRDAAT), EC 2.5.1.17
   ATP + Cob(I)yrinate a,c diamide + H+ -> Adenosyl cobyrinate diamide + triphosphate(5-)  (cytoplasm)
   Genes: HMPREF1030_RS23265 or HMPREF1030_RS32190

10. adenosylcobyric acid synthase (glutamine-hydrolysing) (ADCYRS), EC 6.3.5.10
   Adenosyl cobyrinate diamide + 4 ATP + 4 L-glutamine + 4 H2O -> adenosyl-cobyric acid + 4 ADP + 4 L-glutamate + 4 H+ + 4 phosphate  (cytoplasm)
   Genes: HMPREF1030_RS23240

11. adenosylcobinamide-phosphate synthase (ADCPS1), EC 6.3.1.10
   adenosyl-cobyric acid + 1-Aminopropan-2-ol + ATP -> Adenosyl cobinamide + ADP + H+ + phosphate  (cytoplasm)
   Genes: HMPREF1030_RS23250

12. adenosylcobinamide-phosphate synthase (ADCPS2), EC 6.3.1.10
   adenosyl-cobyric acid + D-1-Aminopropan-2-ol O-phosphate + ATP -> Adenosyl cobinamide phosphate + ADP + H+ + phosphate  (cytoplasm)
   Genes: HMPREF1030_RS23250

13. Precorrin-5 C1-methyltransferase, step 2 (CPC5MT2)
   S-Adenosyl-L-methionine + Cobalt-precorrin-5b -> S-Adenosyl-L-homocysteine + cobalt-precorrin 6  (cytoplasm)
   Genes: HMPREF1030_RS13915

14. S adenosyl L methionine precorrin 1 C methyltransferase (P1CM)
   S-Adenosyl-L-methionine + Precorrin 1 <-> S-Adenosyl-L-homocysteine + dihydrosirohydrochlorin  (cytoplasm)
   Genes: HMPREF1030_RS15540 or HMPREF1030_RS25710 or HMPREF1030_RS20770

15. S adenosyl L methionine uroporphyrinogen III C methyltransferase (UPP3MT3)
   S-Adenosyl-L-methionine + Uroporphyrinogen III <-> S-Adenosyl-L-homocysteine + H+ + Precorrin 1  (cytoplasm)
   Genes: HMPREF1030_RS15540 or HMPREF1030_RS25710 or HMPREF1030_RS20770

16. precorrin-2 C20-methyltransferase (PC20M), EC 2.1.1.130
   S-Adenosyl-L-methionine + dihydrosirohydrochlorin -> S-Adenosyl-L-homocysteine + H+ + Precorrin 3 A  (cytoplasm)
   Genes: HMPREF1030_RS13935

17. sirohydrochlorin dehydrogenase (NAD) (SHCHD2), EC 1.3.1.76, 2.1.1.107
   dihydrosirohydrochlorin + NAD+ -> H+ + NADH + sirohydrochlorin  (cytoplasm)
   Genes: HMPREF1030_RS15540

18. sirohydrochlorin ferrochelatase (SHCHF), EC 2.1.1.107, 1.3.1.76, 4.99.1.4
   Fe2+ + sirohydrochlorin -> 3 H+ + Siroheme  (cytoplasm)
   Genes: HMPREF1030_RS15540

19. Oxygen Independent coproporphyrinogen-III oxidase (CPPPGO2), EC 1.3.99.22
   2 S-Adenosyl-L-methionine + Coproporphyrinogen III -> 2 CO2 + 2 5-Deoxyadenosine + 2 L-methionine + Protoporphyrinogen IX  (cytoplasm)
   Genes: HMPREF1030_RS21960

20. protoporphyrinogen oxidase (anaerobic) (PPPGO3), EC 1.3.3.4
   3 Fumarate + Protoporphyrinogen IX -> Protoporphyrin + 3 Succinate  (cytoplasm)

21. Cob(II)yrinate a,c-diamide synthase (glutamine-hydrolysing) (CYRDAS), EC 6.3.1.-
   2 ATP + Cobyrinate + 2 L-glutamine + H2O -> 2 ADP + Cob(II)yrinate a,c diamide + 2 L-glutamate + H+ + Diphosphate  (cytoplasm)
   Genes: HMPREF1030_RS23260

22. precorrin-3B C17-methyltransferase (PC17M), EC 2.1.1.131
   S-Adenosyl-L-methionine + Precorrin 3B -> S-Adenosyl-L-homocysteine + 3 H+ + Precorrin 4  (cytoplasm)
   Genes: HMPREF1030_RS13945

23. precorrin-4 C11-methyltransferase (PC11M), EC 2.1.1.133
   S-Adenosyl-L-methionine + Precorrin 4 -> S-Adenosyl-L-homocysteine + H+ + Precorrin 5  (cytoplasm)
   Genes: HMPREF1030_RS13705

24. precorrin-6A reductase (PC6AR), EC 1.3.1.54
   H+ + NADPH + Precorrin 6A -> NADP+ + Precorrin 6B  (cytoplasm)
   Genes: HMPREF1030_RS13910

25. precorrin-6Y C5,15-methyltransferase (decarboxylating) (PC6YM), EC 2.1.1.132
   2 S-Adenosyl-L-methionine + Precorrin 6B -> 2 S-Adenosyl-L-homocysteine + CO2 + 2 H+ + Precorrin 8  (cytoplasm)
   Genes: HMPREF1030_RS13920

26. precorrin-8X methylmutase (PC8XM), EC 5.4.1.2
   H+ + Precorrin 8 -> Hydrogenobyrinate  (cytoplasm)
   Genes: HMPREF1030_RS13930

27. alpha-ribazole 5-phosphate phosphatase (RZ5PP), EC 3.1.3.-
   N1-(5-Phospho-alpha-D-ribosyl)-5,6-dimethylbenzimidazole + H2O -> phosphate + N1-(alpha-D-ribosyl)-5,6-dimethylbenzimidazole  (cytoplasm)
   Genes: HMPREF1030_RS23220

28. threonine-phosphate decarboxylase (THRPD), EC 4.1.1.81
   H+ + L-Threonine O-3-phosphate -> D-1-Aminopropan-2-ol O-phosphate + CO2  (cytoplasm)
   Genes: HMPREF1030_RS23245

Genes: HMPREF1030_RS23230, HMPREF1030_RS23250, HMPREF1030_RS23240, HMPREF1030_RS23215, HMPREF1030_RS23265, HMPREF1030_RS32190, HMPREF1030_RS29510, HMPREF1030_RS38225, HMPREF1030_RS13730, HMPREF1030_RS38165, HMPREF1030_RS13915, HMPREF1030_RS21960, HMPREF1030_RS07990, HMPREF1030_RS23260, HMPREF1030_RS15540, HMPREF1030_RS25710, HMPREF1030_RS20770, HMPREF1030_RS13705, HMPREF1030_RS13945, HMPREF1030_RS13935, HMPREF1030_RS13910, HMPREF1030_RS13920, HMPREF1030_RS13930, HMPREF1030_RS23220, HMPREF1030_RS23245